AGORA2 Proteus vulgaris CSUR P1868: ROS detoxification
Organism: Proteus vulgaris CSUR P1868
3 reactions and 6 genes.
Reactions are grouped by the subsystem they have in other AGORA2 strains.

reaction | equation | compartment | EC | gene rule | PMID
SPODM: Superoxide Dismutase | 2 H+ + 2 superoxide → Hydrogen peroxide + O2 | cytoplasm | 1.15.1.1 | Proteus_vulgaris_CSUR_P1868__.RAST.CDS.1256 or Proteus_vulgaris_CSUR_P1868__.RAST.CDS.2919 or Proteus_vulgaris_CSUR_P1868__.RAST.CDS.74 or Proteus_vulgaris_CSUR_P1868__.RAST.CDS.75 | -
THIORDXi: hydrogen peroxide reductase (thioredoxin) | Hydrogen peroxide + Reduced thioredoxin → 2 H2O + Oxidized thioredoxin | cytoplasm | 1.11.1.7 | Proteus_vulgaris_CSUR_P1868__.RAST.CDS.3584 | -
r0010: Hydrogen-Peroxide:Hydrogen-Peroxide Oxidoreductase Ec:1.11.1.6 | 2 Hydrogen peroxide → 2 H2O + O2 | cytoplasm | 1.11.1.6 | Proteus_vulgaris_CSUR_P1868__.RAST.CDS.793 | -

Genes: Proteus_vulgaris_CSUR_P1868__.RAST.CDS.1256, Proteus_vulgaris_CSUR_P1868__.RAST.CDS.2919, Proteus_vulgaris_CSUR_P1868__.RAST.CDS.74, Proteus_vulgaris_CSUR_P1868__.RAST.CDS.75, Proteus_vulgaris_CSUR_P1868__.RAST.CDS.3584, Proteus_vulgaris_CSUR_P1868__.RAST.CDS.793